Pathway: Glycosaminoglycan degradation - Epinephelus fuscoguttatus (brown-marbled grouper)
KEGG pathway efo00531
Organism: Epinephelus fuscoguttatus (brown-marbled grouper) (Eukaryotes > Animals > Fishes > other Teleostei)
The steps and any description are KEGG's general ones. This genome's genes are matched to them by orthology.
Class: Metabolism > Glycan biosynthesis and metabolism

Heparan sulfate degradation (module M00078, complete in this genome):
Step 1: Heparan sulfate <=> (GlcA)2 (GlcN)1 (GlcNAc)1 (LIdoA)1 (S)4. Heparan sulfate + H2O <=> Heparan sulfate + G13034 (R07811, EC 3.2.1.166, 3.2.1.-). Catalysed by heparanase: hpse (125906016); heparanase 2: hpse2 (125903746).
Step 2: (GlcA)2 (GlcN)1 (GlcNAc)1 (LIdoA)1 (S)4 => (GlcA)2 (GlcN)1 (GlcNAc)1 (LIdoA)1 (S)3. G13034 + H2O <=> G13035 + Sulfate (R07812, EC 3.1.6.13). Catalysed by iduronate 2-sulfatase: ids (125894451).
Step 3: (GlcA)2 (GlcN)1 (GlcNAc)1 (LIdoA)1 (S)3 => (GlcA)2 (GlcN)1 (GlcNAc)1 (S)3. G13035 + H2O <=> G13036 + L-Iduronic acid (R07813, EC 3.2.1.76). Catalysed by L-iduronidase: idua (125890999).
Step 4: (GlcA)2 (GlcN)1 (GlcNAc)1 (S)3 => (GlcA)2 (GlcN)1 (GlcNAc)1 (S)2. G13036 + H2O <=> G13037 + Sulfate (R07814, EC 3.10.1.1). Catalysed by N-sulfoglucosamine sulfohydrolase: sgsh (125884186).
Step 5: (GlcA)2 (GlcN)1 (GlcNAc)1 (S)2 => (GlcA)2 (GlcNAc)2 (S)2. Acetyl-CoA + G13037 <=> CoA + G13038 (R07815, EC 2.3.1.78). Catalysed by heparan-alpha-glucosaminide N-acetyltransferase: hgsnat (125886622), si:dkey-192p21.6 (125903142).
Step 6: (GlcA)2 (GlcNAc)2 (S)2 => (GlcA)2 (GlcNAc)1 (S)2. G13038 + H2O <=> G13039 + N-Acetyl-D-glucosamine (R07816, EC 3.2.1.50). Catalysed by alpha-N-acetylglucosaminidase: naglu (125880993).
Step 7: (GlcA)2 (GlcNAc)1 (S)2 => (GlcA)2 (GlcNAc)1 (S)1. Reaction R07817. No gene is listed for this step.
Step 8: (GlcA)2 (GlcNAc)1 (S)1 => (GlcA)1 (GlcNAc)1 (S)1. G13040 + H2O <=> G09660 + D-Glucuronate (R07818, EC 3.2.1.31). Catalysed by beta-glucuronidase: gusb (125897941).
Step 9: (GlcA)1 (GlcNAc)1 (S)1 => (GlcA)1 (GlcNAc)1. G09660 + H2O <=> G02632 + Sulfate (R07819, EC 3.1.6.14). Catalysed by N-acetylglucosamine-6-sulfatase: gnsa (125883100), gnsb (125906066).

Keratan sulfate degradation (module M00079, complete in this genome):
Step 1: Keratan sulfate => (Gal)2 (GlcNAc)2 (S)3. Reaction R07805. No gene is listed for this step.
Step 2: (Gal)2 (GlcNAc)2 (S)3 => (Gal)2 (GlcNAc)2 (S)2. G01945 + H2O <=> G01977 + Sulfate (R07806, EC 3.1.6.4). Catalysed by N-acetylgalactosamine-6-sulfatase: galns (125902169).
Step 3: (Gal)2 (GlcNAc)2 (S)2 => (Gal)1 (GlcNAc)2 (S)2. G01977 + H2O <=> G13073 + D-Galactose (R07807, EC 3.2.1.23). Catalysed by beta-galactosidase: glb1 (125884362).
Step 4: (Gal)1 (GlcNAc)2 (S)2 => (Gal)1 (GlcNAc)2 (S)1. G13073 + H2O <=> G13074 + Sulfate (R07808, EC 3.1.6.14). Catalysed by N-acetylglucosamine-6-sulfatase: gnsa, gnsb.
Step 5: (Gal)1 (GlcNAc)2 (S)1 => (Gal)1 (GlcNAc)1 (S)1. G13074 + H2O <=> G01391 + N-Acetyl-D-glucosamine (R07809, EC 3.2.1.52). Catalysed by hexosaminidase: hexb (125878647), hexa (125887095).
Alternative to steps 4-5: (Gal)1 (GlcNAc)2 (S)2 => (Gal)1 (GlcNAc)1 (S)1. G13073 + H2O <=> G01391 + N-Acetyl-D-glucosamine 6-sulfate (R07810, EC 3.2.1.52). Catalysed by hexosaminidase: hexb, hexa.

Dermatan sulfate degradation (module M00076, complete in this genome):
Step 1: Dermatan sulfate => (GalNAc)2 (GlcA)1 (LIdoA)1 (S)3. Reaction R07820. No gene is listed for this step.
Step 2: (GalNAc)2 (GlcA)1 (LIdoA)1 (S)3 => (GalNAc)2 (GlcA)1 (LIdoA)1 (S)2. G13041 + H2O <=> G13042 + Sulfate (R07821, EC 3.1.6.13). Catalysed by iduronate 2-sulfatase: ids.
Step 3: (GalNAc)2 (GlcA)1 (LIdoA)1 (S)2 => (GalNAc)2 (GlcA)1 (S)2. G13042 + H2O <=> G12336 + L-Iduronic acid (R07822, EC 3.2.1.76). Catalysed by L-iduronidase: idua.
Step 4: (GalNAc)2 (GlcA)1 (S)2 => (GalNAc)2 (GlcA)1 (S)1. G12336 + H2O <=> G13043 + Sulfate (R07823, EC 3.1.6.12). Catalysed by arylsulfatase B: 125905687.
Step 5: (GalNAc)2 (GlcA)1 (S)1 => DWA-2. G13043 + H2O <=> DWA-2 + N-Acetylgalactosamine (R07824, EC 3.2.1.35). Catalysed by hyaluronoglucosaminidase: 125882804, hyal4 (125887424), 125887426, 125887427, hyal6 (125887859), hyal2a (125890787), hyal1 (125890795), si:dkey-72l14.3 (125891121), hyal3 (125891126), hyal2b (125893631).

Further reactions:
(GalNAc)2 (GlcA)1 (S)2 => DWA-2. G12336 + H2O <=> DWA-2 + N-Acetylgalactosamine 4-sulfate (R07825, EC 3.2.1.35). Catalysed by hyaluronoglucosaminidase: 125882804, hyal4, 125887426, 125887427, hyal6, hyal2a, hyal1, si:dkey-72l14.3, hyal3, hyal2b.
Hyaluronic acid => (GlcA)2 (GlcNAc)2. Hyaluronic acid + H2O <=> Hyaluronic acid + G00526 (R10905, EC 3.2.1.35). Catalysed by hyaluronoglucosaminidase: 125882804, hyal4, 125887426, 125887427, hyal6, hyal2a, hyal1, si:dkey-72l14.3, hyal3, hyal2b.
(GlcA)2 (GlcNAc)2 => (GlcA)1 (GlcNAc)2. G00526 + H2O <=> G00711 + D-Glucuronate (R10830, EC 3.2.1.31). Catalysed by beta-glucuronidase: gusb.

Modules complete in this genome:
Dermatan sulfate degradation (M00076)
Chondroitin sulfate degradation (M00077)
Heparan sulfate degradation (M00078)
Keratan sulfate degradation (M00079)
